Cell cycle organisation > DNA replication > elongation > DNA polymerase delta complex > component POLD2
Miscanthus sinensis, MapMan bin assignment (PLAZA 5.0)

Identifier: 13.2.3.2.2
Parent bin: Cell cycle organisation > DNA replication > elongation > DNA polymerase delta complex

Genes assigned to this bin (2):
- Misin01G499400
- MisinT493200
